Glutathione metabolism - Leisingera methylohalidivorans
KEGG pathway lmd00480
Organism: Leisingera methylohalidivorans (Prokaryotes > Bacteria > Alphaproteobacteria > Leisingera)
The steps and any description are KEGG's general ones. This genome's genes are matched to them by orthology.
Only part of this genome's gene assignments is listed here.
Class: Metabolism > Metabolism of other amino acids

Glutathione biosynthesis, glutamate => glutathione (module M00118, complete in this genome)
Step 1: L-Glutamate => gamma-L-Glutamyl-L-cysteine. ATP + L-Glutamate + L-Cysteine <=> ADP + Orthophosphate + gamma-L-Glutamyl-L-cysteine (R00894, EC 6.3.2.2). Catalysed by glutamate---cysteine ligase: METH_02930.
Step 2: gamma-L-Glutamyl-L-cysteine => Glutathione. ATP + gamma-L-Glutamyl-L-cysteine + Glycine <=> ADP + Orthophosphate + Glutathione (R00497, EC 6.3.2.3). Catalysed by glutathione synthase: METH_01620.

Further reactions
* 5-Oxoproline => L-Glutamate. ATP + 5-Oxoproline + 2 H2O <=> ADP + Orthophosphate + L-Glutamate (R00251, EC 3.5.2.9). Catalysed by 5-oxoprolinase (ATP-hydrolysing) subunit A: METH_17070; 5-oxoprolinase (ATP-hydrolysing) subunit B: METH_17060; 5-oxoprolinase (ATP-hydrolysing) subunit C: METH_17065.
* NADPH + Glutathione disulfide => NADP+ + Glutathione. 2 Glutathione + NADP+ <=> Glutathione disulfide + NADPH + H+ (R00115, EC 1.8.1.7). Catalysed by glutathione reductase (NADPH): METH_05570.
* Glutathione => Cys-Gly + L-Glutamate. Glutathione + H2O <=> Cys-Gly + L-Glutamate (R00494, EC 3.4.19.13). Catalysed by gamma-glutamyltranspeptidase / glutathione hydrolase: METH_03920, METH_19155.
* Cys-Gly => Glycine + L-Cysteine. Cys-Gly + H2O <=> L-Cysteine + Glycine (R00899, EC 3.4.11.1, 3.4.11.2). Catalysed by leucyl aminopeptidase: METH_10685, METH_18625; aminopeptidase N: METH_12395.
* Glutathione + L-Amino acid => (5-L-Glutamyl)-L-amino acid + Cys-Gly. Glutathione + L-Amino acid <=> Cys-Gly + (5-L-Glutamyl)-L-amino acid (R01262, EC 2.3.2.2). Catalysed by gamma-glutamyltranspeptidase / glutathione hydrolase: METH_03920, METH_19155.
* RX + Glutathione => R-S-Glutathione. RX + Glutathione <=> Halide + R-S-Glutathione (R03522, EC 2.5.1.18). Catalysed by glutathione S-transferase: METH_00180, METH_01635, METH_05555, METH_07185, METH_07250, METH_16315, METH_17015, METH_19265, METH_20380, METH_21905, METH_22580.
* R-S-Glutathione => R-S-Cysteinylglycine + L-Glutamate. R-S-Glutathione + H2O <=> R-S-Cysteinylglycine + L-Glutamate (R03916, EC 2.3.2.2). Catalysed by gamma-glutamyltranspeptidase / glutathione hydrolase: METH_03920, METH_19155.
* R-S-Cysteinylglycine => S-Substituted L-cysteine + Glycine. R-S-Cysteinylglycine + H2O <=> S-Substituted L-cysteine + Glycine (R04951, EC 3.4.11.1, 3.4.11.2). Catalysed by leucyl aminopeptidase: METH_10685, METH_18625; aminopeptidase N: METH_12395.
* Glutathione <=> Cys-Gly + 5-Oxoproline (R11861, EC 4.3.2.7). Catalysed by glutathione-specific gamma-glutamylcyclotransferase: METH_04700.
* Glutathione => Glutathione disulfide. 2 Glutathione + ROOH <=> Glutathione disulfide + H2O + ROH (R12578, EC 1.11.1.27). Catalysed by glutaredoxin/glutathione-dependent peroxiredoxin: METH_15105.
* NADP+ => NADPH. Isocitrate + NADP+ <=> 2-Oxoglutarate + CO2 + NADPH + H+ (R00267, EC 1.1.1.42). Catalysed by isocitrate dehydrogenase: METH_03905.
* NADP+ => NADPH. beta-D-Glucose 6-phosphate + NADP+ <=> D-Glucono-1,5-lactone 6-phosphate + NADPH + H+ (R02736, EC 1.1.1.363, 1.1.1.49). Catalysed by glucose-6-phosphate 1-dehydrogenase: METH_09695, METH_14845, METH_16220.
* L-Ornithine => Putrescine. L-Ornithine <=> Putrescine + CO2 (R00670, EC 4.1.1.17). Catalysed by ornithine decarboxylase: METH_03380, METH_06585.
* Putrescine => Spermidine. S-Adenosylmethioninamine + Putrescine <=> 5'-Methylthioadenosine + Spermidine (R01920, EC 2.5.1.16). Catalysed by spermidine synthase: METH_10100.
* Cadaverine => Aminopropylcadaverine. S-Adenosylmethioninamine + Cadaverine <=> 5'-Methylthioadenosine + Aminopropylcadaverine (R08359, EC 2.5.1.16). Catalysed by spermidine synthase: METH_10100.

Modules complete in this genome
* Glutathione biosynthesis, glutamate => glutathione (M00118)
